Complex: Predicted complex ETNK1-PLA2G12A-SERPINB11-WDTC1
Organism: Homo sapiens
Complex Portal accession: CPX-14222

Components:
1. WDTC1 (WD and tetratricopeptide repeats protein 1, UniProt Q8N5D0)
2. SERPINB11 (Serpin B11, UniProt Q96P15)
3. PLA2G12A (Group XIIA secretory phospholipase A2, UniProt Q9BZM1)
4. ETNK1 (Ethanolamine kinase 1, UniProt Q9HBU6)

hu.MAP: huMAP3_14087.1
Evidence: machine learning method evidence used in automatic assertion (ECO:0008004)